A KEGG organism pathway
Organism: Leminorella richardii (Prokaryotes > Bacteria > Enterobacteria > Leminorella)
Derived from the reference map by orthology, which does not show that the pathway is active here.

## Reactions
- 5-Oxopentanoate <=> Glutarate. 5-Oxopentanoate + NAD+ + H2O <=> Glutarate + NADH + H+ (R02401, EC 1.2.1.20). Catalysed by succinate-semialdehyde dehydrogenase / glutarate-semialdehyde dehydrogenase: gabD (NCTC12151_03456).
- Acetoacetyl-CoA => Acetyl-CoA. 2 Acetyl-CoA <=> CoA + Acetoacetyl-CoA (R00238, EC 2.3.1.9). Catalysed by acetyl-CoA C-acetyltransferase: thlA_1 (NCTC12151_00384), thlA_2 (NCTC12151_00504), thlA_3 (NCTC12151_00583), thlA_4 (NCTC12151_03159).
- L-Lysine <=> D-Lysine (R00460, EC 5.1.1.10). Catalysed by amino-acid racemase: ygeA (NCTC12151_01419); amino-acid racemase: alr_2 (NCTC12151_01708).
- (R)-2-Hydroxyglutarate <=> 2-Oxoglutarate (R13036, EC 1.1.-.-). Catalysed by (R)-2-hydroxyglutarate dehydrogenase: NCTC12151_01724.
- [Dihydrolipoyllysine-residue succinyltransferase] S-glutaryldihydrolipoyllysine => Glutaryl-CoA. Glutaryl-CoA + Enzyme N6-(dihydrolipoyl)lysine <=> CoA + [Dihydrolipoyllysine-residue succinyltransferase] S-glutaryldihydrolipoyllysine (R02571, EC 2.3.1.61). Catalysed by 2-oxoglutarate dehydrogenase E2 component (dihydrolipoamide succinyltransferase): sucB (NCTC12151_02191).
- Enzyme N6-(dihydrolipoyl)lysine => Enzyme N6-(lipoyl)lysine. Enzyme N6-(dihydrolipoyl)lysine + NAD+ <=> Enzyme N6-(lipoyl)lysine + NADH + H+ (R07618, EC 1.8.1.4). Catalysed by dihydrolipoyl dehydrogenase: lpdA (NCTC12151_02586), pdhD (NCTC12151_03373).
- (S)-5-Amino-3-oxohexanoic acid => Acetoacetate + L-3-Aminobutyryl-CoA. (S)-5-Amino-3-oxohexanoic acid + Acetyl-CoA <=> L-3-Aminobutyryl-CoA + Acetoacetate (R10564, EC 2.3.1.247). Catalysed by 3-keto-5-aminohexanoate cleavage enzyme: NCTC12151_03160.
- Acetoacetate + Butanoyl-CoA => Acetoacetyl-CoA. Butanoyl-CoA + Acetoacetate <=> Butanoic acid + Acetoacetyl-CoA (R01365, EC 2.8.3.9). Catalysed by acetate CoA/acetoacetate CoA-transferase alpha subunit: atoD_3 (NCTC12151_00502), atoD_5 (NCTC12151_03157), atoD_7 (NCTC12151_03290); acetate CoA/acetoacetate CoA-transferase beta subunit: atoA_1 (NCTC12151_00503), atoA_2 (NCTC12151_03156), atoA_3 (NCTC12151_03291).

The pathway described above: Lysine degradation - Leminorella richardii
KEGG pathway lri00310
Class: Metabolism > Amino acid metabolism
